Cell wall organisation > pectin > modification and degradation > pectin acetylesterase
Petunia axillaris, MapMan bin assignment (PLAZA 5.0)

Identifier: 21.3.5.4
Parent bin: Cell wall organisation > pectin > modification and degradation

Genes assigned to this bin (29):
Peaxi162Scf00038g00011, Peaxi162Scf00038g00223, Peaxi162Scf00045g01119, Peaxi162Scf00045g01120, Peaxi162Scf00045g01123, Peaxi162Scf00045g01233, Peaxi162Scf00045g01238, Peaxi162Scf00071g00212, Peaxi162Scf00086g01015, Peaxi162Scf00118g00042, Peaxi162Scf00157g00117, Peaxi162Scf00194g00220, Peaxi162Scf00206g00125, Peaxi162Scf00206g01114, Peaxi162Scf00206g01623, Peaxi162Scf00325g00025, Peaxi162Scf00330g00310, Peaxi162Scf00330g01221, Peaxi162Scf00368g00614, Peaxi162Scf00399g00016, Peaxi162Scf00444g00618, Peaxi162Scf00455g00811, Peaxi162Scf00483g00001, Peaxi162Scf00548g00321, Peaxi162Scf00606g00025,
Peaxi162Scf00883g01012, Peaxi162Scf00883g01113, Peaxi162Scf00943g00015, Peaxi162Scf01494g00010
